Organism: Dokdonella fugitiva. Proteins placed by automatic annotation (unreviewed entries).

Sub-pathway: adenosylcobalamin from cob(II)yrinate a,c-diamide
Step 2 of 7: corrinoid adenosyltransferase (EC 2.5.1.17). Genes: EV148_102453 (A0A4R2IC28), FHW12_002454 (A0A839F581)
  2 cob(II)alamin + reduced [electron-transfer flavoprotein] + 2 ATP = 2 adenosylcob(III)alamin + 2 triphosphate + oxidized [electron-transfer flavoprotein] + 3 H(+) [RHEA:28671]
  2 cob(II)yrinate a,c diamide + reduced [electron-transfer flavoprotein] + 2 ATP = 2 adenosylcob(III)yrinate a,c-diamide + 2 triphosphate + oxidized [electron-transfer flavoprotein] + 3 H(+) [RHEA:11528]

Sub-pathway: precorrin-2 from uroporphyrinogen III
Step 1 of 1: uroporphyrinogen-III C-methyltransferase (EC 2.1.1.107); precorrin-2 dehydrogenase (EC 1.3.1.76); sirohydrochlorin ferrochelatase (EC 4.99.1.4). Genes: cysG (EV148_101261, A0A4R2IE18), cysG (FHW12_002824, A0A839F8X5)
  uroporphyrinogen III + 2 S-adenosyl-L-methionine = precorrin-2 + 2 S-adenosyl-L-homocysteine + H(+) [RHEA:32459]
  precorrin-2 + NAD(+) = sirohydrochlorin + NADH + 2 H(+) [RHEA:15613]
  siroheme + 2 H(+) = sirohydrochlorin + Fe(2+) [RHEA:24360]

Not placed at a step:
Other members. Genes: EV148_11434 (A0A4R2HXC2)

Pathway: adenosylcobalamin biosynthesis (cofactor biosynthesis) in Dokdonella fugitiva.
